One subsystem of EMBL GEMs Lactobacillus hokkaidonensis JCM 18461 LOOC260, a genome-scale metabolic model of Lactobacillus hokkaidonensis JCM 18461 LOOC260: 17 reactions and 24 genes.
The model file names no subsystems; reactions are grouped by the subsystem or pathway that their identifiers have in BiGG, VMH, KEGG or MetaCyc, so a group may be only a fragment of its pathway.

1. Alcohol dehydrogenase (ethanol, NADP), EC 1.1.1.1, 1.1.1.184, 1.1.1.2
   Ethanol + NADP+ <=> Acetaldehyde + H+ + NADPH  (cytosol)
   Genes: WP_041093144.1 or WP_041094385.1

2. Enolase, EC 4.2.1.11
   D-Glycerate 2-phosphate <=> H2O + Phosphoenolpyruvate  (cytosol)
   Genes: WP_041093550.1 or WP_041094242.1

3. Pyruvate kinase, EC 2.7.1.40
   ADP + H+ + Phosphoenolpyruvate => ATP + Pyruvate  (cytosol)
   Genes: WP_041093587.1

4. L-lactate dehydrogenase, EC 1.1.1.27
   L-Lactate + NAD+ <=> H+ + NADH + Pyruvate  (cytosol)
   Genes: WP_041092588.1 or WP_041094158.1

5. Pyruvate dehydrogenase, EC 2.3.1.12
   CoA + NAD+ + Pyruvate => Acetyl-CoA + CO2 + NADH  (cytosol)
   Genes: (WP_041093827.1 and WP_041093829.1 and WP_041093831.1) or (WP_041093827.1 and WP_041093829.1 and WP_041093831.1 and WP_041093833.1)

6. Glucose 6 phosphate isomerase, EC 5.3.1.9
   Beta D glucose 6 phosphate <=> D-Fructose 6-phosphate  (cytosol)

7. Glucose-6-phosphate isomerase, EC 5.3.1.9
   D-Glucose 6-phosphate <=> D-Fructose 6-phosphate  (cytosol)
   Genes: WP_041094207.1

8. Glycine-cleavage complex, EC 1.8.1.4
   NAD+ + Dihydrolipolprotein => H+ + NADH + Lipoylprotein  (cytosol)
   Genes: WP_041093827.1

9. Phosphoglycerate mutase, EC 5.4.2.12
   D-Glycerate 2-phosphate <=> 3-Phospho-D-glycerate  (cytosol)
   Genes: WP_041092246.1 or WP_041092355.1 or WP_041093688.1 or WP_041093864.1 or WP_041094706.1

10. Phosphoglycerate kinase, EC 2.7.2.3
   3-Phospho-D-glycerate + ATP <=> 3-Phospho-D-glyceroyl phosphate + ADP  (cytosol)
   Genes: WP_041094251.1

11. Glyceraldehyde-3-phosphate dehydrogenase, EC 1.2.1.59
   Glyceraldehyde 3-phosphate + NAD+ + Phosphate <=> 3-Phospho-D-glyceroyl phosphate + H+ + NADH  (cytosol)
   Genes: WP_041094252.1

12. Triose-phosphate isomerase, EC 5.3.1.1
   Dihydroxyacetone phosphate <=> Glyceraldehyde 3-phosphate  (cytosol)
   Genes: WP_041094243.1 or WP_041094251.1

13. Glucose-6-phosphate phosphatase, EC 3.1.3.9
   D-Glucose 6-phosphate + H2O => D-Glucose + Phosphate  (cytosol)
   Genes: WP_041093501.1

14. Hexokinase (D-glucose:ATP), EC 2.7.1.2
   ATP + D-Glucose => ADP + D-Glucose 6-phosphate + H+  (cytosol)
   Genes: WP_041092093.1 or WP_041093367.1

15. Glycogen phosphorylase
   Glycogen + Phosphate => D-Glucose 1-phosphate  (cytosol)

16. Glucose-1-phosphate adenylyltransferase, EC 2.7.7.27
   ATP + D-Glucose 1-phosphate + H+ => ADPglucose + Diphosphate  (cytosol)
   Genes: WP_041094268.1

17. Glycogen synthase (ADPGlc), EC 2.4.1.21
   ADPglucose => ADP + Glycogen + H+  (cytosol)

Genes: WP_041093144.1, WP_041094385.1, WP_041093550.1, WP_041094242.1, WP_041093501.1, WP_041094252.1, WP_041093827.1, WP_041094268.1, WP_041092093.1, WP_041093367.1, WP_041092588.1, WP_041094158.1, WP_041093829.1, WP_041093831.1, WP_041093833.1, WP_041094207.1, WP_041094251.1, WP_041092246.1, WP_041092355.1, WP_041093688.1, WP_041093864.1, WP_041094706.1, WP_041093587.1, WP_041094243.1

Subsystem: Glycolysis / Gluconeogenesis